A KEGG organism pathway
Organism: Escherichia coli BL21(DE3) (Prokaryotes > Bacteria > Enterobacteria > Escherichia)
The steps and any description are KEGG's general ones. This genome's genes are matched to them by orthology.

[Genes]
rfe (B21_03611): undecaprenyl-phosphate alpha-N-acetylglucosaminyl transferase [K02851; EC 2.7.8.33, 2.7.8.35]
ybl89 (B21_01923): ybl89 [K18788; EC 2.4.1.303]
wbbC (B21_01925): glycosyltransferase WbbC [K23199]
ybl95 (B21_01929): ybl95 [K23197]
wbbB (B21_01928): WbbB [K23198]

The pathway described above: O-Antigen repeat unit biosynthesis - Escherichia coli BL21(DE3)
KEGG pathway ebe00542
Class: Metabolism > Glycan biosynthesis and metabolism

O-antigen is a repetitive glycan polymer synthesized as the most variable part in the lipopolysaccharide (LPS) biosynthesis (map00541). Structural diversity of O-antigen repeat units results from genetic diversity as summarized here for completely sequenced Escherichia coli genomes, many of which are for pathogenic strains.
